Clusters of the STRING functional association network
Organism: Cynara cardunculus var. scolymus
Each line gives the genes, then the name.

Ccrd_005552, Ccrd_004535, Ccrd_022949, Ccrd_019194, Ccrd_016374, Ccrd_016373 -> Mixed, incl. U-box domain, and Regulation of asymmetric cell division
Ccrd_001856, Ccrd_011902, Ccrd_010494, Ccrd_001872, Ccrd_008706 -> Mixed, incl. VWA / Hh  protein intein-like, and Set1C/COMPASS complex
Ccrd_008320, Ccrd_004866, Ccrd_002596, Ccrd_023550, Ccrd_019671, Ccrd_016265, Ccrd_013037, Ccrd_012786, Ccrd_010575, Ccrd_006572, Ccrd_009233, Ccrd_004034 -> Mostly uncharacterized, incl. ATPase, V1 complex, subunit H, and Fanconi anaemia protein FANCD2
Ccrd_002596, Ccrd_023550, Ccrd_010575, Ccrd_006572, Ccrd_009233 -> Mixed, incl. Fanconi anaemia nuclear complex, and Lon protease, N-terminal domain superfamily
Ccrd_002146, Ccrd_000053, Ccrd_022963, Ccrd_021374, Ccrd_019659, Ccrd_019233, Ccrd_016625, Ccrd_013497, Ccrd_011942, Ccrd_010353, Ccrd_009620, Ccrd_023309, Ccrd_024983, Ccrd_019704 -> Mixed, incl. Protein THYLAKOID ASSEMBLY 8-like, and N-terminal C2 in EEIG1 and EHBP1 proteins
Ccrd_000053, Ccrd_022963, Ccrd_021374, Ccrd_016625, Ccrd_023309, Ccrd_024983 -> Mixed, incl. MYB-CC type transfactor, LHEQLE motif, and N-terminal C2 in EEIG1 and EHBP1 proteins
Ccrd_002146, Ccrd_019659, Ccrd_019233, Ccrd_010353, Ccrd_009620 -> Mixed, incl. Protein THYLAKOID ASSEMBLY 8-like, and Domain of unknown function DUF1664
Ccrd_024197, Ccrd_007653, Ccrd_007002, Ccrd_005137, Ccrd_003675, Ccrd_003244, Ccrd_002798, Ccrd_002751, Ccrd_001351, Ccrd_023569, Ccrd_022543, Ccrd_021153, Ccrd_020298, Ccrd_019156, Ccrd_018150, Ccrd_018154, Ccrd_017517, Ccrd_016545, Ccrd_013993, Ccrd_010487, Ccrd_007652, Ccrd_003243, Ccrd_002461, Ccrd_000051, Ccrd_022230, Ccrd_018259, Ccrd_012718, Ccrd_012788, Ccrd_010374, Ccrd_007816, Ccrd_021617, Ccrd_017167, Ccrd_010955 -> Mostly uncharacterized, incl. Domain of unknown function DUF1664, and C1 domain
Ccrd_024197, Ccrd_007002, Ccrd_005137, Ccrd_003675, Ccrd_002798, Ccrd_002751, Ccrd_001351, Ccrd_023569, Ccrd_022543, Ccrd_021153, Ccrd_020298, Ccrd_019156, Ccrd_017517, Ccrd_016545, Ccrd_013993, Ccrd_010487, Ccrd_002461, Ccrd_000051, Ccrd_022230, Ccrd_018259, Ccrd_012718, Ccrd_012788, Ccrd_010374, Ccrd_007816, Ccrd_021617, Ccrd_010955 -> Mostly uncharacterized, incl. Domain of unknown function DUF1664, and Ovate protein family
Ccrd_024197, Ccrd_005137, Ccrd_003675, Ccrd_002798, Ccrd_023569, Ccrd_022543, Ccrd_021153, Ccrd_019156, Ccrd_016545, Ccrd_013993, Ccrd_010487, Ccrd_002461, Ccrd_000051, Ccrd_022230, Ccrd_018259, Ccrd_012788, Ccrd_010374, Ccrd_021617, Ccrd_010955 -> Mostly uncharacterized, incl. Ovate protein family, and Fatty-acid-binding protein 1
Ccrd_003675, Ccrd_023569, Ccrd_021153, Ccrd_019156, Ccrd_013993, Ccrd_010487, Ccrd_002461, Ccrd_000051, Ccrd_022230, Ccrd_018259, Ccrd_012788, Ccrd_010374, Ccrd_021617, Ccrd_010955 -> Mostly uncharacterized, incl. F-box protein AUF1-like, and Protein of unknown function DUF1666
Ccrd_021153, Ccrd_010487, Ccrd_022230, Ccrd_010374, Ccrd_021617 -> Mixed, incl. F-box protein AUF1-like, and SRC2/BAP, C2 domain
Ccrd_019156, Ccrd_013993, Ccrd_002461, Ccrd_000051, Ccrd_018259 -> Mixed, incl. Protein of unknown function DUF1666, and Protein of unknown function (DUF642)
Ccrd_024197, Ccrd_005137, Ccrd_002798, Ccrd_022543, Ccrd_016545 -> Mixed, incl. Fatty-acid-binding protein 1, and Protein MIZU-KUSSEI 1-like, plant
Ccrd_007759, Ccrd_007037, Ccrd_004873, Ccrd_004609, Ccrd_003661, Ccrd_001622, Ccrd_000532, Ccrd_021641, Ccrd_018910, Ccrd_016971, Ccrd_014875, Ccrd_012880, Ccrd_009459, Ccrd_009214, Ccrd_024575, Ccrd_005707, Ccrd_002110, Ccrd_021380, Ccrd_008192, Ccrd_002816, Ccrd_019641, Ccrd_009234 -> Mostly uncharacterized, incl. Ribonuclease E/G, and Rho termination factor, N-terminal
Ccrd_007759, Ccrd_007037, Ccrd_004609, Ccrd_003661, Ccrd_001622, Ccrd_000532, Ccrd_021641, Ccrd_016971, Ccrd_014875, Ccrd_009459, Ccrd_021380, Ccrd_008192, Ccrd_002816, Ccrd_019641, Ccrd_009234 -> Mixed, incl. Histone-lysine N-methyltransferase SUVR4/SUVR1/SUVR2, and Protein SAWADEE HOMEODOMAIN HOMOLOG 1/2
Ccrd_007037, Ccrd_003661, Ccrd_001622, Ccrd_014875, Ccrd_021380, Ccrd_008192, Ccrd_019641, Ccrd_009234 -> Mixed, incl. Histone-lysine N-methyltransferase SUVR4/SUVR1/SUVR2, and Basic helix-loop-helix leucine zipper transcription factor
Ccrd_007759, Ccrd_021641, Ccrd_016971, Ccrd_009459, Ccrd_002816 -> Mixed, incl. Protein SAWADEE HOMEODOMAIN HOMOLOG 1/2, and K Homology domain, type 1
Ccrd_004873, Ccrd_012880, Ccrd_009214, Ccrd_024575, Ccrd_005707 -> Ribonuclease E/G, and Rho termination factor, N-terminal
Ccrd_009005, Ccrd_007053, Ccrd_010969, Ccrd_009759, Ccrd_001993, Ccrd_012112 -> Mixed, incl. F-box associated, and Aluminium activated malate transporter
Ccrd_025086, Ccrd_007193, Ccrd_007109, Ccrd_016676, Ccrd_015883, Ccrd_015882, Ccrd_014588, Ccrd_014199, Ccrd_013248, Ccrd_013260, Ccrd_011880, Ccrd_010285, Ccrd_010164, Ccrd_010148, Ccrd_009631, Ccrd_008760, Ccrd_002647, Ccrd_017416, Ccrd_012999, Ccrd_012531, Ccrd_010433, Ccrd_021183, Ccrd_014741, Ccrd_009730 -> Mixed, incl. EGF-like domain, and E3 ubiquitin-protein ligase PUB22/23/24-like
Ccrd_025086, Ccrd_007193, Ccrd_016676, Ccrd_015883, Ccrd_015882, Ccrd_014588, Ccrd_013248, Ccrd_013260, Ccrd_011880, Ccrd_008760, Ccrd_002647, Ccrd_012999, Ccrd_012531, Ccrd_021183, Ccrd_014741 -> Mixed, incl. E3 ubiquitin-protein ligase PUB22/23/24-like, and Extensin domain
Ccrd_013248, Ccrd_013260, Ccrd_008760, Ccrd_012999, Ccrd_012531, Ccrd_021183 -> Mixed, incl. U-box domain, and Extensin domain
Ccrd_015883, Ccrd_015882, Ccrd_014588, Ccrd_011880, Ccrd_002647, Ccrd_014741 -> Mixed, incl. TRP channels, and Karyogamy
Ccrd_010164, Ccrd_010148, Ccrd_017416, Ccrd_010433, Ccrd_009730 -> Mixed, incl. Calcium-binding EGF-like domain
Ccrd_007146, Ccrd_014647, Ccrd_009714, Ccrd_014912, Ccrd_009510 -> Mixed, incl. Protein EMSY-LIKE, plant, and Protein DCL-like
Ccrd_026608, Ccrd_026607, Ccrd_025846, Ccrd_025313, Ccrd_025532, Ccrd_007618, Ccrd_006904, Ccrd_006863, Ccrd_005299, Ccrd_003358, Ccrd_001804, Ccrd_001802, Ccrd_001803, Ccrd_001428, Ccrd_000809, Ccrd_000714, Ccrd_000541, Ccrd_023280, Ccrd_022962, Ccrd_020933, Ccrd_020915, Ccrd_019734, Ccrd_017463, Ccrd_014888, Ccrd_014374, Ccrd_010782, Ccrd_009582, Ccrd_026643, Ccrd_024956, Ccrd_022261, Ccrd_020932, Ccrd_020934, Ccrd_018737, Ccrd_016143, Ccrd_009581, Ccrd_026560, Ccrd_001388 -> Mixed, incl. Kiwellin-like, and Chitinase-like
Ccrd_026608, Ccrd_026607, Ccrd_025846, Ccrd_025313, Ccrd_025532, Ccrd_007618, Ccrd_006904, Ccrd_006863, Ccrd_005299, Ccrd_003358, Ccrd_001804, Ccrd_001802, Ccrd_001803, Ccrd_001428, Ccrd_000809, Ccrd_000714, Ccrd_023280, Ccrd_022962, Ccrd_020933, Ccrd_019734, Ccrd_017463, Ccrd_014888, Ccrd_014374, Ccrd_009582, Ccrd_024956, Ccrd_022261, Ccrd_020932, Ccrd_018737, Ccrd_016143, Ccrd_009581, Ccrd_026560, Ccrd_001388 -> Mixed, incl. Kiwellin-like, and Chitinase-like
Ccrd_026608, Ccrd_026607, Ccrd_025313, Ccrd_025532, Ccrd_007618, Ccrd_006863, Ccrd_005299, Ccrd_003358, Ccrd_001804, Ccrd_001802, Ccrd_001803, Ccrd_000809, Ccrd_000714, Ccrd_023280, Ccrd_014888, Ccrd_014374, Ccrd_009582, Ccrd_024956, Ccrd_022261, Ccrd_020932, Ccrd_018737, Ccrd_016143, Ccrd_009581, Ccrd_001388 -> Mixed, incl. Chitinase-like, and Kiwellin-like
Ccrd_026608, Ccrd_026607, Ccrd_025313, Ccrd_007618, Ccrd_006863, Ccrd_003358, Ccrd_001804, Ccrd_001803, Ccrd_000809, Ccrd_000714, Ccrd_023280, Ccrd_014888, Ccrd_014374, Ccrd_009582, Ccrd_024956, Ccrd_022261, Ccrd_018737, Ccrd_016143, Ccrd_001388 -> Mixed, incl. Chitinase-like, and Kiwellin-like
Ccrd_026608, Ccrd_026607, Ccrd_006863, Ccrd_001804, Ccrd_000809, Ccrd_000714, Ccrd_023280, Ccrd_014888, Ccrd_016143, Ccrd_001388 -> Mixed, incl. Chitinase-like, and Kiwellin-like
Ccrd_026608, Ccrd_026607, Ccrd_006863, Ccrd_001804, Ccrd_001388 -> Mixed, incl. Chitinase-like, and Kiwellin-like
Ccrd_000809, Ccrd_000714, Ccrd_023280, Ccrd_014888, Ccrd_016143 -> Mixed, incl. Histone methyltransferase activity (H3-K4 specific), and Spermatogenesis
Ccrd_007698, Ccrd_000107, Ccrd_015405, Ccrd_017682, Ccrd_016058, Ccrd_003770, Ccrd_022717 -> Mixed, incl. MIR motif, and Regulation of floral organ abscission
Ccrd_007618, Ccrd_001803, Ccrd_009582, Ccrd_022261, Ccrd_018737 -> Mixed, incl. Chitinase-like, and Bet v I type allergen
Ccrd_024161, Ccrd_008780, Ccrd_008273, Ccrd_006775, Ccrd_005631, Ccrd_003261, Ccrd_001095, Ccrd_020590, Ccrd_020170, Ccrd_019533, Ccrd_017342, Ccrd_017298, Ccrd_016589, Ccrd_011560, Ccrd_010038, Ccrd_025148, Ccrd_003540, Ccrd_001995, Ccrd_022975, Ccrd_015305, Ccrd_014848, Ccrd_014566, Ccrd_013346, Ccrd_009304, Ccrd_025562, Ccrd_000539 -> Mostly uncharacterized, incl. Transposition, and TPR and ankyrin repeat-containing protein 1
Ccrd_008780, Ccrd_008273, Ccrd_005631, Ccrd_003261, Ccrd_020170, Ccrd_019533, Ccrd_017342, Ccrd_017298, Ccrd_016589, Ccrd_011560, Ccrd_010038, Ccrd_003540, Ccrd_022975, Ccrd_014848, Ccrd_014566, Ccrd_013346, Ccrd_009304, Ccrd_000539 -> Mostly uncharacterized, incl. Transposition, and GTP diphosphokinase activity
Ccrd_008780, Ccrd_005631, Ccrd_019533, Ccrd_017342, Ccrd_016589, Ccrd_011560, Ccrd_010038, Ccrd_003540, Ccrd_022975, Ccrd_014848, Ccrd_014566, Ccrd_009304 -> Mostly uncharacterized, incl. Transposition, and High mobility group box domain
Ccrd_008780, Ccrd_005631, Ccrd_017342, Ccrd_010038, Ccrd_014848 -> Mixed, incl. Transposition, and High mobility group box domain
Ccrd_008273, Ccrd_003261, Ccrd_020170, Ccrd_017298, Ccrd_013346, Ccrd_000539 -> Mixed, incl. GTP diphosphokinase activity, and Oxidoreductase activity, acting on the CH-CH group of donors, NAD or NADP as acceptor
